Mycobactin biosynthesis in Streptomyces solincola

Class: Siderophore biosynthesis. Proteins placed by automatic annotation (unreviewed entries).

Other members. Genes: C6N75_27760 (A0A2S9PNP7)
